# Bacterial chemotaxis - Enterobacter chengduensis
KEGG pathway echg02030
Organism: Enterobacter chengduensis (Prokaryotes > Bacteria > Enterobacteria > Enterobacter)
Genes are placed on KEGG's reference pathway by orthology. The organism may not use every step.
Class: Cellular Processes > Cell motility

Interactions and regulation (reference wiring, genes placed by orthology):
Key: -> activation, -| inhibition, => induced expression, =| repressed expression, --- binding, -+- dissociation, ..> indirect effect, -/- lost interaction, ... state change.
cheA -> cheY; FY206_14825 [cheB]; FY206_17095 [cheV] (phosphorylation)
FY206_14825 [cheB] -> tar group (tar, tap, FY206_02660 [mcp], FY206_10115 [mcp], FY206_11655 [mcp], FY206_14045 [mcp], FY206_20695 [mcp], FY206_02765 [tsr], FY206_02905 [tsr], FY206_03580 [tsr], FY206_12415 [tsr], FY206_21300 [tar], FY206_12095 [trg], FY206_12765 [trg]); FY206_13120 [aer]/FY206_21305 [aer] (demethylation, inhibition)
FY206_13120 [aer]/FY206_21305 [aer] -> the complex of cheW + cheA
tar group -> the complex of cheW + cheA
cheY ..> the complex of fliN + fliM + fliG
the complex of fliN + fliM + fliG ..> the complex of motA + motB
cheR -> tar group; FY206_13120 [aer]/FY206_21305 [aer] (methylation, inhibition)
cheZ -| cheY (dephosphorylation)
fliN -| cheY (dephosphorylation)
Maltose -> malE
malE -> tar/FY206_21300 [tar]
tar/FY206_21300 [tar] -> the complex of cheW + cheA
D-Ribose -> rbsB/FY206_01765 [rbsB]
rbsB/FY206_01765 [rbsB] -> FY206_12095 [trg]/FY206_12765 [trg]
FY206_12095 [trg]/FY206_12765 [trg] -> the complex of cheW + cheA
D-Galactose -> mglB
mglB -> FY206_12095 [trg]/FY206_12765 [trg]
Dipeptide -> FY206_01060 [dppA]/FY206_13180 [dppA]
FY206_01060 [dppA]/FY206_13180 [dppA] -> tap
tap -> the complex of cheW + cheA
Serine -> FY206_02765 [tsr] group (FY206_02765 [tsr], FY206_02905 [tsr], FY206_03580 [tsr], FY206_12415 [tsr])
FY206_02765 [tsr] group -> the complex of cheW + cheA
L-Aspartate -> tar/FY206_21300 [tar]

Genes:
FY206_02660: HAMP domain-containing protein [K03406]
FY206_10115: methyl-accepting chemotaxis protein [K03406]
FY206_11655: HAMP domain-containing protein [K03406]
FY206_14045: HAMP domain-containing protein [K03406]
FY206_20695: HAMP domain-containing protein [K03406]
FY206_02765: HAMP domain-containing protein [K05874]
FY206_02905: methyl-accepting chemotaxis protein [K05874]
FY206_03580: methyl-accepting chemotaxis protein [K05874]
FY206_12415: HAMP domain-containing protein [K05874]
tar (FY206_14840): methyl-accepting chemotaxis protein II [K05875]
FY206_21300: HAMP domain-containing protein [K05875]
FY206_12095: HAMP domain-containing protein [K05876]
FY206_12765: HAMP domain-containing protein [K05876]
tap (FY206_14835): methyl-accepting chemotaxis protein IV [K05877]
FY206_13120: PAS domain S-box protein [K03776]
FY206_21305: PAS domain-containing protein [K03776]
malE (FY206_01365): maltose/maltodextrin ABC transporter substrate-binding protein MalE [K10108]
FY206_01765: ABC transporter substrate-binding protein [K10439]
rbsB (FY206_24430): ribose ABC transporter substrate-binding protein RbsB [K10439]
mglB (FY206_16680): galactose/glucose ABC transporter substrate-binding protein MglB [K10540]
FY206_01060: ABC transporter substrate-binding protein [K12368]
FY206_13180: ABC transporter substrate-binding protein [K12368]
cheA (FY206_14880): chemotaxis protein CheA [K03407; EC 2.7.13.3]
cheW (FY206_14875): chemotaxis protein CheW [K03408]
cheY (FY206_14820): chemotaxis protein CheY [K03413]
cheZ (FY206_14815): protein phosphatase CheZ [K03414]
FY206_14825: chemotaxis response regulator protein-glutamate methylesterase [K03412; EC 3.1.1.61, 3.5.1.44]
FY206_17095: chemotaxis protein CheV [K03415]
cheR (FY206_14830): protein-glutamate O-methyltransferase CheR [K00575; EC 2.1.1.80]
fliG (FY206_15630): flagellar motor switch protein FliG [K02410]
fliM (FY206_15660): flagellar motor switch protein FliM [K02416]
fliN (FY206_15665): flagellar motor switch protein FliN [K02417]
motA (FY206_14890): flagellar motor stator protein MotA [K02556]
motB (FY206_14885): flagellar motor protein MotB [K02557]
